AGORA2 Spirosoma linguale DSM 74: Biotin metabolism
Organism: Spirosoma linguale DSM 74
17 reactions and 9 genes.

- L-alanine + proton + Pimeloyl-CoA <-> 8-Amino-7-oxononanoate + Carbon dioxide + Coenzyme A in the cytosol. 8-amino-7-oxononanoate synthase (EC 2.3.1.47), no gene assigned.
- 8-Amino-7-oxononanoate + S-Adenosyl-L-methionine <-> S-Adenosyl-4-methylthio-2-oxobutanoate + 7,8-Diaminononanoate in the cytosol. adenosylmethionine-8-amino-7-oxononanoate transaminase (EC 2.6.1.62), encoded by 504472.7.5867.peg.
- L-alanine + proton + Pimeloyl-ACP <-> 8-Amino-7-oxononanoate + acyl carrier protein + Carbon dioxide in the cytosol. 8-amino-7-oxononanoate synthase (pimeloyl-ACP) (EC 2.3.1.47), encoded by 504472.5.peg.4077.
- Biotinyl-5-AMP + Diphosphate -> ATP + Biotin + proton in the cytosol. biotin-[acetyl-CoA-carboxylase] ligase, irreversible (EC 6.2.1.11, 6.3.4.9, 6.3.4.10, 6.3.4.11, 6.3.4.15), encoded by g.1845.peg.3405.
- Holocarboxylase (biotin covalent bound to Lys residue of apoC) + ATP + Bicarbonate -> ADP + Carboxybiotin-carboxyl-carrier protein + proton + hydrogenphosphate in the cytosol. biotin-carboxyl-carrier-protein:carbon-dioxide ligase (ADP-forming), encoded by g.1845.peg.4964 and unknown genes and g.1845.peg.4043.
- Biocytin + Water -> Biotin + L-lysine in the cytosol. Biotinidase (Biotin) (EC 3.5.1.12), encoded by g.1845.peg.2147 or g.1845.peg.3366.
- S-Adenosyl-L-methionine + Dethiobiotin + Sulfur -> Biotin + 5-Deoxyadenosine + proton + L-methionine in the cytosol. Biotin synthase (EC 2.8.1.6), encoded by 504472.7.2403.peg.
- S-Adenosyl-L-methionine + Malonyl-CoA -> S-Adenosyl-L-homocysteine + Malonyl-CoA methyl ester in the cytosol. Malonyl-CoA methyltransferase BioC (EC 2.1.1.197), no gene assigned.
- proton + Malonyl-[acyl-carrier protein] + Malonyl-CoA methyl ester -> 3-ketoglutaryl-ACP methyl ester + Carbon dioxide + Coenzyme A in the cytosol. Malonyl-CoA condensation catalyzed by FabH, no gene assigned.
- 3-ketoglutaryl-ACP methyl ester + proton + Nicotinamide adenine dinucleotide phosphate - reduced -> 3-hydroxyglutaryl-ACP methyl ester + Nicotinamide adenine dinucleotide phosphate in the cytosol. 3-ketoacyl-ACP-reductase (FabG), no gene assigned.
- 3-hydroxyglutaryl-ACP methyl ester -> Enoylglutaryl-ACP methyl ester + Water in the cytosol. 3-hydroxyacyl-ACP-dehydratase (FabZ), no gene assigned.
- Enoylglutaryl-ACP methyl ester + proton + Nicotinamide adenine dinucleotide phosphate - reduced -> Glutaryl-ACP methyl ester + Nicotinamide adenine dinucleotide phosphate in the cytosol. Enoyl-ACP-reductase (FabI), no gene assigned.
- Glutaryl-ACP methyl ester + proton + Malonyl-[acyl-carrier protein] -> 3-ketopimeloyl-ACP methyl ester + acyl carrier protein + Carbon dioxide in the cytosol. Glutaryl-ACP condensation catalyzed by FabB or FabF, no gene assigned.
- 3-ketopimeloyl-ACP methyl ester + proton + Nicotinamide adenine dinucleotide phosphate - reduced -> 3-hydroxypimeloyl-ACP methyl ester + Nicotinamide adenine dinucleotide phosphate in the cytosol. 3-ketoacyl-ACP-reductase (FabG), no gene assigned.
- 3-hydroxypimeloyl-ACP methyl ester -> Enoylpimeloyl-ACP methyl ester + Water in the cytosol. 3-hydroxyacyl-ACP-dehydratase (FabZ), no gene assigned.
- Enoylpimeloyl-ACP methyl ester + proton + Nicotinamide adenine dinucleotide phosphate - reduced -> Nicotinamide adenine dinucleotide phosphate + Pimeloyl-ACP methyl ester in the cytosol. Enoyl-ACP-reductase (FabI), no gene assigned.
- Water + Pimeloyl-ACP methyl ester -> proton + methanol + Pimeloyl-ACP in the cytosol. Cleavage of ester from pimeloyl-ACP methyl ester (BioH) (EC 3.1.1.85), encoded by 504472.7.2070_4.peg.

Genes: 504472.7.5867.peg, 504472.5.peg.4077, g.1845.peg.3405, g.1845.peg.4964, g.1845.peg.4043, g.1845.peg.2147, g.1845.peg.3366, 504472.7.2403.peg, 504472.7.2070_4.peg